# ANKLE2
Organism: Homo sapiens
Evidence: text mining, prediction, high-throughput screens or automatic expansion of pathway diagrams; not curated as such by hand
Identifier: Q86XL3
Protein name: Ankyrin repeat and LEM domain-containing protein 2

Text-mined or predicted regulation:
1. Transcription factors without a cited paper, each regulates transcription of ANKLE2: CTCF, EGR1, STAT1 [PAZAR, DoRothEA confidence D]; E2F4 [ARACNe-GTEx, PAZAR, DoRothEA confidence D]; FOXP2, GLYR1, THAP1 [ReMap, DoRothEA confidence D]